3-phenylpropanoate degradation in Blastococcus tunisiensis

Class: Aromatic compound metabolism. Proteins placed by automatic annotation (unreviewed entries).

Member: 3-carboxyethylcatechol 2,3-dioxygenase (EC 1.13.11.16). Genes: mhpB (SAMN05216574_116104, A0A1I2JJL6), mhpB (SAMN05216574_13218, A0A1I2MH58)
  3-(2,3-dihydroxyphenyl)propanoate + O2 = (2Z,4E)-2-hydroxy-6-oxonona-2,4-dienedioate + H(+) [RHEA:23840]
  (2E)-3-(2,3-dihydroxyphenyl)prop-2-enoate + O2 = (2Z,4E,7E)-2-hydroxy-6-oxonona-2,4,7-trienedioate + H(+) [RHEA:25054]
Member: 3-carboxyethylcatechol 2,3-dioxygenase (EC 1.13.11.16). Genes: mhpB (SAMN05216574_13210, A0A1I2MHR0)
  (2E)-3-(2,3-dihydroxyphenyl)prop-2-enoate + O2 = (2Z,4E,7E)-2-hydroxy-6-oxonona-2,4,7-trienedioate + H(+) [RHEA:25054]
  3-(2,3-dihydroxyphenyl)propanoate + O2 = (2Z,4E)-2-hydroxy-6-oxonona-2,4-dienedioate + H(+) [RHEA:23840]
